Gluconeogenesis in Croceicoccus marinus E4A9

Genome GCF_001661675.2 (Alphaproteobacteria); 3 of 6 orthologous groups present.

- PpsA, Phosphoenolpyruvate synthase/pyruvate phosphate dikinase (COG0574; EC 2.7.9.1;EC 2.7.9.2): A9D14_RS06370 (WP_066844173.1, 888 aa), A9D14_RS19180 (WP_066850940.1, 807 aa)
  pyruvate + phosphate + ATP = phosphoenolpyruvate + AMP + diphosphate + H(+); pyruvate + ATP + H2O = phosphoenolpyruvate + AMP + phosphate + 2 H(+)
- PckA, Phosphoenolpyruvate carboxykinase, ATP-dependent (COG1866; EC 4.1.1.49): A9D14_RS01845 (WP_066842458.1, 526 aa)
  oxaloacetate + ATP = phosphoenolpyruvate + ADP + CO2
- SuhB, Archaeal fructose-1,6-bisphosphatase (COG0483; EC 3.1.3.11): A9D14_RS00350 (WP_066841999.1, 260 aa), A9D14_RS03035 (WP_066842837.1, 263 aa), A9D14_RS05865 (WP_066843930.1, 273 aa), A9D14_RS13875 (WP_066847588.1, 259 aa)
  beta-D-fructose 1,6-bisphosphate + H2O = beta-D-fructose 6-phosphate + phosphate
Not found in this genome: PckG (COG1274), Fbp (COG0158), FbpC (COG3855)
